Metabolic network rhea_SHEON of Shewanella oneidensis (strain ATCC 700550 / JCM 31522 / CIP 106686 / LMG 19005 / NCIMB 14063 / MR-1): one group of reactions.

- cyclic pyranopterin monophosphate synthase: (8S)-3',8-cyclo-7,8-dihydroguanosine 5'-triphosphate <=> cyclic pyranopterin phosphate + diphosphate [generic compartment 1]. Genes: SO_4451
- 2-C-methyl-D-erythritol 2,4-cyclodiphosphate synthase: CMP + 2-C-methyl-D-erythritol 2,4-cyclic diphosphate <=> 4-CDP-2-C-methyl-D-erythritol 2-phosphate [generic compartment 1]. Genes: SO_3437

Group: Lyases: phosphorus-oxygen lyases (EC 4.6)
